# Protein biosynthesis > translation initiation > Pre-Initiation Complex (PIC) module > eIF2 Met-tRNA binding factor activity > eIF2-GDP recycling complex (eIF2B) > component eIF2B-epsilon

Organism: Oryza brachyantha
Source: MapMan bin assignment (PLAZA 5.0)

Genes assigned to this bin (1):
- LOC102712334 (translation initiation factor eIF-2B subunit epsilon)

Identifier: 17.4.1.2.3.5
Parent bin: Protein biosynthesis > translation initiation > Pre-Initiation Complex (PIC) module > eIF2 Met-tRNA binding factor activity > eIF2-GDP recycling complex (eIF2B)
